# Exopolysaccharide biosynthesis - Halothiobacillus neapolitanus
KEGG pathway hna00543
Organism: Halothiobacillus neapolitanus (Prokaryotes > Bacteria > other Gammaproteobacteria > Halothiobacillus)
Derived from the reference map by orthology, which does not show that the pathway is active here.
Class: Metabolism > Glycan biosynthesis and metabolism

[Genes]
- Hneap_2188: serine O-acetyltransferase [K00640; EC 2.3.1.30]
